Organism: Nocardia nova SH22a. Proteins placed by automatic annotation (unreviewed entries).

Sub-pathway: L-serine from 3-phospho-D-glycerate
Step 1 of 3: phosphoglycerate dehydrogenase (EC 1.1.1.95); 2-oxoglutarate reductase (EC 1.1.1.399). Genes: serA (NONO_c56850, W5TNC9)
  (2R)-3-phosphoglycerate + NAD(+) = 3-phosphooxypyruvate + NADH + H(+) [RHEA:12641]
  (R)-2-hydroxyglutarate + NAD(+) = 2-oxoglutarate + NADH + H(+) [RHEA:49612]
Step 2 of 3: phosphoserine transaminase (EC 2.6.1.52). Genes: serC (NONO_c07190, W5T8J7)
  O-phospho-L-serine + 2-oxoglutarate = 3-phosphooxypyruvate + L-glutamate [RHEA:14329]
  4-(phosphooxy)-L-threonine + 2-oxoglutarate = (R)-3-hydroxy-2-oxo-4-phosphooxybutanoate + L-glutamate [RHEA:16573]
Step 3 of 3: phosphoserine phosphatase (EC 3.1.3.3). Genes: serB (NONO_c19700, W5TBN1)
  O-phospho-D-serine + H2O = D-serine + phosphate [RHEA:24873]
  O-phospho-L-serine + H2O = L-serine + phosphate [RHEA:21208]

Pathway: L-serine biosynthesis (amino-acid biosynthesis) in Nocardia nova SH22a.
